A KEGG organism pathway
Organism: Leifsonia sp. PS1209 (Prokaryotes > Bacteria > Actinomycetota > Leifsonia)
The steps and any description are KEGG's general ones. This genome's genes are matched to them by orthology.

Reaction sequence 1:
Step 1: L-Glutamate => 4-Aminobutanoate. L-Glutamate <=> 4-Aminobutanoate + CO2 (R00261, EC 4.1.1.15). Catalysed by glutamate decarboxylase: HF024_00610.
Step 2: 4-Aminobutanoate <=> Succinate semialdehyde. 4-Aminobutanoate + 2-Oxoglutarate <=> Succinate semialdehyde + L-Glutamate (R01648, EC 2.6.1.19). Catalysed by 4-aminobutyrate aminotransferase / (S)-3-amino-2-methylpropionate transaminase / 5-aminovalerate transaminase: gabT (HF024_03150), gabT (HF024_06805), HF024_06835.
Step 3: Succinate semialdehyde => Succinate. Succinate semialdehyde + NAD+ + H2O <=> Succinate + NADH + H+ (R00713, EC 1.2.1.16). Catalysed by succinate-semialdehyde dehydrogenase / glutarate-semialdehyde dehydrogenase: HF024_03115, HF024_03155, HF024_04705, HF024_16165. Alternatively: Succinate semialdehyde + NADP+ + H2O <=> Succinate + NADPH + H+ (R00714, EC 1.2.1.16, 1.2.1.79). Catalysed by succinate-semialdehyde dehydrogenase / glutarate-semialdehyde dehydrogenase: HF024_03115, HF024_03155, HF024_04705, HF024_16165.

Further reactions:
- Acetyl-CoA <=> Acetoacetyl-CoA. 2 Acetyl-CoA <=> CoA + Acetoacetyl-CoA (R00238, EC 2.3.1.9). Catalysed by acetyl-CoA C-acetyltransferase: HF024_01115, HF024_15300, HF024_16245.
- Acetoacetate <=> Acetoacetyl-CoA. Succinyl-CoA + Acetoacetate <=> Succinate + Acetoacetyl-CoA (R00410, EC 2.8.3.5). Catalysed by 3-oxoacid CoA-transferase subunit A: HF024_12145, HF024_16235; 3-oxoacid CoA-transferase subunit B: HF024_12140, HF024_16240.
- Succinate <=> Fumarate. Quinone + Succinate <=> Hydroquinone + Fumarate (R02164, EC 1.3.5.1). Catalysed by succinate dehydrogenase flavoprotein subunit: HF024_04845; succinate dehydrogenase iron-sulfur subunit: HF024_04840; succinate dehydrogenase cytochrome b subunit: sdhC (HF024_04855); succinate dehydrogenase membrane anchor subunit: HF024_04850.
- Pyruvate => (S)-2-Acetolactate. (S)-2-Acetolactate + CO2 <=> 2 Pyruvate (R00226, EC 2.2.1.6). Catalysed by acetolactate synthase I/II/III large subunit: HF024_08020; acetolactate synthase I/III small subunit: ilvN (HF024_08025).
- (R)-Acetoin <=> (R,R)-Butane-2,3-diol. (R,R)-Butane-2,3-diol + NAD+ <=> (R)-Acetoin + NADH + H+ (R02946, EC 1.1.1.4). Catalysed by (R,R)-butanediol dehydrogenase / meso-butanediol dehydrogenase / diacetyl reductase: HF024_17320.
- Diacetyl => (R)-Acetoin. (R)-Acetoin + NAD+ <=> Diacetyl + NADH + H+ (R02855, EC 1.1.1.303). Catalysed by (R,R)-butanediol dehydrogenase / meso-butanediol dehydrogenase / diacetyl reductase: HF024_17320.
- Diacetyl => (S)-Acetoin. Diacetyl + NADH + H+ <=> (S)-Acetoin + NAD+ (R09078, EC 1.1.1.304). Catalysed by meso-butanediol dehydrogenase / (S,S)-butanediol dehydrogenase / diacetyl reductase: HF024_06310.
- (S)-Acetoin <=> (S,S)-Butane-2,3-diol. (S,S)-Butane-2,3-diol + NAD+ <=> (S)-Acetoin + NADH + H+ (R03707, EC 1.1.1.76). Catalysed by meso-butanediol dehydrogenase / (S,S)-butanediol dehydrogenase / diacetyl reductase: HF024_06310.
- Crotonoyl-CoA <=> (S)-3-Hydroxybutanoyl-CoA. (S)-3-Hydroxybutanoyl-CoA <=> Crotonoyl-CoA + H2O (R03026, EC 4.2.1.150). Catalysed by short-chain-enoyl-CoA hydratase: HF024_13685.
- (S)-3-Hydroxybutanoyl-CoA <=> Acetoacetyl-CoA. (S)-3-Hydroxybutanoyl-CoA + NADP+ <=> Acetoacetyl-CoA + NADPH + H+ (R01976, EC 1.1.1.157). Catalysed by 3-hydroxybutyryl-CoA dehydrogenase: HF024_13690.
- meso-2,3-Butanediol <=> (S)-Acetoin. meso-2,3-Butanediol + NAD+ <=> (S)-Acetoin + NADH + H+ (R10504, EC 1.1.1.-). Catalysed by (R,R)-butanediol dehydrogenase / meso-butanediol dehydrogenase / diacetyl reductase: HF024_17320.
- meso-2,3-Butanediol <=> (R)-Acetoin. meso-2,3-Butanediol + NAD+ <=> (R)-Acetoin + NADH + H+ (R10505, EC 1.1.1.-). Catalysed by meso-butanediol dehydrogenase / (S,S)-butanediol dehydrogenase / diacetyl reductase: HF024_06310.

Compounds on the reference map, across all species:
Pyruvate; Acetyl-CoA; L-Glutamate; 2-Oxoglutarate; Succinate; Succinyl-CoA; Fumarate; Methanol; Butanoyl-CoA; Acetoacetate; Acetone; Succinate semialdehyde; Butanoic acid; Acetoacetyl-CoA; 4-Aminobutanoate; (S)-3-Hydroxy-3-methylglutaryl-CoA; (R)-Malate; Diacetyl; (R)-Acetoin; Crotonoyl-CoA; 4-Hydroxybutanoic acid; (R)-3-Hydroxybutanoate; (S)-3-Hydroxybutanoyl-CoA; Maleic acid; Butanal; (S)-Acetoin; Propan-2-ol; Vinylacetyl-CoA; Glutaconyl-1-CoA; Butanoylphosphate; 2-Hydroxyglutarate; (R,R)-Butane-2,3-diol; (S,S)-Butane-2,3-diol; 2-Hydroxyglutaryl-CoA; (R)-3-Hydroxybutanoyl-CoA; (R)-3-((R)-3-Hydroxybutanoyloxy)butanoate; (S)-2-Acetolactate; 1-Butanol; Poly-beta-hydroxybutyrate; 3-Butynoate; 3-Butyn-1-al; 3-Butyn-1-ol; 4-Hydroxybutyryl-CoA; Methyl acetate; meso-2,3-Butanediol; Propane; Butane

This pathway is Butanoate metabolism - Leifsonia sp. PS1209.
KEGG pathway leif00650
Class: Metabolism > Carbohydrate metabolism

Modules complete in this genome:
- GABA (gamma-Aminobutyrate) shunt (M00027)

Related pathways:
- Glycolysis / Gluconeogenesis; Citrate cycle (TCA cycle); Alanine, aspartate and glutamate metabolism; Arginine and proline metabolism; Pyruvate metabolism; Vitamin B6 metabolism
